Arginine biosynthesis in Thermosulfidibacter takaii ABI70S6

Genome GCF_001547735.1 (Aquificota); 11 of 12 orthologous groups present.

- ArgA, N-acetylglutamate synthase (COG1246; EC 2.3.1.1): AXH83_RS05090 (WP_068549772.1, 151 aa)
- ArgJ, Glutamate N-acetyltransferase (ornithine transacetylase) (COG1364; EC 2.3.1.1;EC 2.3.1.35): AXH83_RS08125 (WP_068550405.1, 398 aa)
- ArgB, N-acetylglutamate kinase (COG0548; EC 2.7.2.8): AXH83_RS09375 (WP_068550726.1, 299 aa)
- ArgC, N-acetyl-gamma-glutamylphosphate reductase (COG0002; EC 1.2.1.38): AXH83_RS08910 (WP_197585803.1, 346 aa)
- ArgD, Acetylornithine aminotransferase (COG4992; EC 2.6.1.11;EC 2.6.1.17): AXH83_RS00955 (WP_083498662.1, 382 aa)
- ArgE, Acetylornithine deacetylase (COG0624; EC 3.5.1.16): AXH83_RS02115 (WP_068549143.1, 356 aa)
- CarA, Carbamoylphosphate synthase small subunit (COG0505; EC 6.3.5.5): AXH83_RS01425 (WP_068548969.1, 375 aa)
- CarB, Carbamoylphosphate synthase large subunit (COG0458; EC 6.3.5.5): AXH83_RS05510 (WP_068549851.1, 1076 aa)
- ArgF, Ornithine carbamoyltransferase (COG0078; EC 2.1.3.3): AXH83_RS05095 (WP_144436878.1, 304 aa)
- ArgG, Argininosuccinate synthase (COG0137; EC 6.3.4.5): AXH83_RS07255 (WP_068550159.1, 400 aa)
- ArgH, Argininosuccinate lyase (COG0165; EC 4.3.2.1): AXH83_RS05555 (WP_068549857.1, 460 aa)
Not found in this genome: ArgD (COG0160)
